Acetyl-CoA biosynthesis in Roseinatronobacter monicus

Class: Metabolic intermediate biosynthesis. Proteins placed by automatic annotation (unreviewed entries).

Sub-pathway: acetyl-CoA from acetate
Step 1 of 2: acetate kinase (EC 2.7.2.1). Genes: ackA (BD293_4121, A0A543K453), ackA (BD293_1575, A0A543KCZ0)
  acetate + ATP = acetyl phosphate + ADP [RHEA:11352]
